Organism: Aquilegia oxysepala
Source: MapMan bin assignment (PLAZA 5.0)

Protein (13):
Aqoxy2G02089 Aqoxy3G00615 Aqoxy3G00201 Aqoxy5G04061 Aqoxy1G01601 Aqoxy6G00894 Aqoxy5G01145 Aqoxy5G04060 Aqoxy2G00688 Aqoxy392s003 Aqoxy1G00734 Aqoxy4G02387 Aqoxy5G04059

Tubulae formation factor (3):
Aqoxy1G01563, Aqoxy562s001, Aqoxy6G01678

Regulatory E3 ubiquitin protein ligase (1):
Aqoxy7G04165

Body formation factor (3):
Aqoxy4G00029 Aqoxy4G00030 Aqoxy5G00578

MapMan bin: Cell cycle organisation > cytokinesis > endoplasmic reticulum (ER) reorganisation
Identifier: 13.4.5
Parent bin: Cell cycle organisation > cytokinesis
Child terms with annotated genes: Cell cycle organisation > cytokinesis > endoplasmic reticulum (ER) reorganisation > ER-associated protein (Reticulon) (13); Cell cycle organisation > cytokinesis > endoplasmic reticulum (ER) reorganisation > ER tubulae formation factor (RHD3/RL) (3); Cell cycle organisation > cytokinesis > endoplasmic reticulum (ER) reorganisation > regulatory E3 ubiquitin protein ligase (LUNAPARK) (1); Cell cycle organisation > cytokinesis > endoplasmic reticulum (ER) reorganisation > ER body formation factor (NAIP) (3)
